A KEGG organism pathway
Organism: Micrococcus lylae (Prokaryotes > Bacteria > Actinomycetota > Micrococcus)
The steps and any description are KEGG's general ones. This genome's genes are matched to them by orthology.
Only part of this genome's gene assignments is listed here.

Reactions:
- 2-Oxo-2,3-dihydrofuran-5-acetate => 3-Oxoadipate. 2-Oxo-2,3-dihydrofuran-5-acetate + H2O <=> 3-Oxoadipate (R02991, EC 3.1.1.24). Catalysed by 3-oxoadipate enol-lactonase: CJ228_008135.
- 3-Oxoadipate => 3-Oxoadipyl-CoA. Succinyl-CoA + 3-Oxoadipate <=> Succinate + 3-Oxoadipyl-CoA (R02990, EC 2.8.3.6). Catalysed by 3-oxoadipate CoA-transferase, alpha subunit: CJ228_008105; 3-oxoadipate CoA-transferase, beta subunit: CJ228_008100.
- 3-Oxoadipyl-CoA => Succinyl-CoA + Acetyl-CoA. Succinyl-CoA + Acetyl-CoA <=> CoA + 3-Oxoadipyl-CoA (R00829, EC 2.3.1.16). Catalysed by acetyl-CoA acyltransferase: CJ228_010480.
- 3,4-Dihydroxybenzoate => 3-Carboxy-cis,cis-muconate. 3,4-Dihydroxybenzoate + Oxygen <=> 3-Carboxy-cis,cis-muconate (R01631, EC 1.13.11.3). Catalysed by protocatechuate 3,4-dioxygenase, alpha subunit: pcaG (CJ228_008145); protocatechuate 3,4-dioxygenase, beta subunit: pcaH (CJ228_008150).
- 2-Carboxy-2,5-dihydro-5-oxofuran-2-acetate <=> 2-Oxo-2,3-dihydrofuran-5-acetate. 2-Carboxy-2,5-dihydro-5-oxofuran-2-acetate <=> 2-Oxo-2,3-dihydrofuran-5-acetate + CO2 (R03470, EC 4.1.1.44). Catalysed by 4-carboxymuconolactone decarboxylase: pcaC (CJ228_008130).
- 4-Hydroxybenzoate <=> 3,4-Dihydroxybenzoate. 4-Hydroxybenzoate + Oxygen + NADPH + H+ <=> 3,4-Dihydroxybenzoate + NADP+ + H2O (R01298, EC 1.14.13.2). Catalysed by p-hydroxybenzoate 3-monooxygenase: CJ228_008155.
- 3-Oxopimeloyl-CoA => Glutaryl-CoA. 3-Oxopimeloyl-CoA + CoA <=> Glutaryl-CoA + Acetyl-CoA (R05586, EC 2.3.1.16). Catalysed by acetyl-CoA acyltransferase: CJ228_010480.
- Glutaryl-CoA => Crotonoyl-CoA. Glutaryl-CoA + Electron-transferring flavoprotein <=> Crotonoyl-CoA + Reduced electron-transferring flavoprotein + CO2 (R02488, EC 1.3.8.6). Catalysed by glutaryl-CoA dehydrogenase: CJ228_008250, CJ228_010490, CJ228_010925, CJ228_011670.
- Crotonoyl-CoA => (S)-3-Hydroxybutanoyl-CoA. (S)-3-Hydroxybutanoyl-CoA <=> Crotonoyl-CoA + H2O (R03026, EC 4.2.1.17). Catalysed by enoyl-CoA hydratase: CJ228_011680.
- (S)-3-Hydroxybutanoyl-CoA => Acetoacetyl-CoA. (S)-3-Hydroxybutanoyl-CoA + NADP+ <=> Acetoacetyl-CoA + NADPH + H+ (R01976, EC 1.1.1.157). Catalysed by 3-hydroxybutyryl-CoA dehydrogenase: CJ228_007810.
- Acetoacetyl-CoA => Acetyl-CoA. 2 Acetyl-CoA <=> CoA + Acetoacetyl-CoA (R00238, EC 2.3.1.16, 2.3.1.9). Catalysed by acetyl-CoA C-acetyltransferase: CJ228_001660, CJ228_003585, CJ228_010480.

Name of this pathway: Benzoate degradation - Micrococcus lylae
KEGG pathway mly00362
Class: Metabolism > Xenobiotics biodegradation and metabolism
